Pyruvate metabolism in Bartonella senegalensis OS02
Subsystem of EMBL GEMs Bartonella senegalensis OS02, a genome-scale metabolic model of Bartonella senegalensis OS02. It holds 3 reactions and 2 genes.
The model file names no subsystems; reactions are grouped by the subsystem or pathway that their identifiers have in BiGG, VMH, KEGG or MetaCyc, so a group may be only a fragment of its pathway.

- Acetate + ATP + CoA -> Acetyl-CoA + AMP + Diphosphate in the cytosol. Acetyl-CoA synthetase (EC 6.2.1.1), encoded by WP_019221094.1.
- L-Lactate <-> D-Lactate in the cytosol. Lactate racemase (EC 5.1.2.1), no gene assigned.
- H+ + Oxaloacetate -> CO2 + Pyruvate in the cytosol. Oxaloacetate decarboxylase (EC 4.1.1.3), encoded by WP_019221839.1.